One subsystem of EMBL GEMs Microbacterium paludicola CC3, a genome-scale metabolic model of Microbacterium paludicola CC3: 3 reactions and 4 genes.
The model file names no subsystems; reactions are grouped by the subsystem or pathway that their identifiers have in BiGG, VMH, KEGG or MetaCyc, so a group may be only a fragment of its pathway.

reaction | equation | compartment | EC | gene rule | PMID
Acyl Carrier Protein Synthase | CoA + H2O → 2 H+ + Pantetheine 4'-phosphate + Adenosine 3',5'-bisphosphate | cytosol | 3.6.1.- | WP_071918383.1 | -
2C-methyl-D-erythritol 2,4 cyclodiphosphate dehydratase | 2-C-methyl-D-erythritol 2,4-cyclodiphosphate + H+ + Ferredoxin (reduced form 4:2) → 1-hydroxy-2-methyl-2-(E)-butenyl 4-diphosphate + H2O + Ferredoxin (oxidized form 4:2) | cytosol | - | WP_023955151.1 | -
Phosphopantothenate-cysteine ligase | D-4'-Phosphopantothenate + CTP + L-Cysteine → N-((R)-4-Phosphopantothenoyl)-L-cysteine + CDP + H+ + Phosphate | cytosol | 6.3.2.5 | WP_071917835.1 or WP_071918323.1 | -

Genes: WP_071918383.1, WP_023955151.1, WP_071917835.1, WP_071918323.1

Subsystem: Vitamins and Cofactor Biosynthesis